Xylan Metabolism in Bifidobacterium cuniculi LMG 10738
Subsystem of EMBL GEMs Bifidobacterium cuniculi LMG 10738, a genome-scale metabolic model of Bifidobacterium cuniculi LMG 10738. It holds 4 reactions and 2 genes.
The model file names no subsystems; reactions are grouped by the subsystem or pathway that their identifiers have in BiGG, VMH, KEGG or MetaCyc, so a group may be only a fragment of its pathway.

- H2O + Xylan (4 backbone units, 1 glcur side chain) <=> D-Glucuronate + Xylotetraose in the cytosol. Alpha-glucuronidase, de-branching xylan, no gene assigned.
- 3 H2O + Xylotetraose <=> 4 D-Xylose in the cytosol. Exo-xylosidase, encoded by WP_033516363.1 or WP_033516947.1.
- 2 H2O + Xylotriose <=> 3 D-Xylose in the cytosol. Exo-xylosidase, encoded by WP_033516363.1 or WP_033516947.1.
- H2O + Xylobiose <=> 2 D-Xylose in the cytosol. Exo-xylosidase, encoded by WP_033516363.1 or WP_033516947.1.